Glyoxylate cycle in Desulfosarcina widdelii

Class: Carbohydrate metabolism. Proteins placed by automatic annotation (unreviewed entries).

Sub-pathway: (S)-malate from isocitrate
Step 2 of 2: malate synthase (EC 2.3.3.9). Genes: DSCW_20590 (A0A5K7YXZ8)
  glyoxylate + acetyl-CoA + H2O = (S)-malate + CoA + H(+) [RHEA:18181]
